Organism: Pantoea wallisii. Proteins placed by automatic annotation (unreviewed entries).

Sub-pathway: dUMP from dCTP (dUTP route)
Step 1 of 2: dCTP deaminase (EC 3.5.4.13). Genes: dcd (HA48_18170, A0A1X1D0M3)
  dCTP + H2O + H(+) = dUTP + NH4(+) [RHEA:22680]
Step 2 of 2: dUTP diphosphatase (EC 3.6.1.23). Genes: dut (HA48_03635, A0A1X1DDL1)
  dUTP + H2O = dUMP + diphosphate + H(+) [RHEA:10248]

Pathway: dUMP biosynthesis (pyrimidine metabolism) in Pantoea wallisii.
